# Glyoxylate and dicarboxylate metabolism - Haematobacter massiliensis
KEGG pathway hml00630
Organism: Haematobacter massiliensis (Prokaryotes > Bacteria > Alphaproteobacteria > Haematobacter)
Genes are placed on KEGG's reference pathway by orthology. The organism may not use every step.
Class: Metabolism > Carbohydrate metabolism

[Glyoxylate cycle (module M00012, complete in this genome)]
1. Acetyl-CoA + Oxaloacetate <=> Citrate. Citrate + CoA <=> Acetyl-CoA + H2O + Oxaloacetate (R00351, EC 2.3.3.1). Catalysed by citrate synthase: gltA (HmaOT1_06015).
2. Citrate <=> cis-Aconitate. Citrate <=> cis-Aconitate + H2O (R01325, EC 4.2.1.3). Catalysed by aconitate hydratase: acnA (HmaOT1_07685).
3. cis-Aconitate <=> Isocitrate. Isocitrate <=> cis-Aconitate + H2O (R01900, EC 4.2.1.3). Catalysed by aconitate hydratase: acnA.
4. Isocitrate => Glyoxylate. Isocitrate <=> Succinate + Glyoxylate (R00479, EC 4.1.3.1). Catalysed by isocitrate/methylisocitrate lyase: HmaOT1_12480.
5. Acetyl-CoA + Glyoxylate => (S)-Malate. (S)-Malate + CoA <=> Acetyl-CoA + H2O + Glyoxylate (R00472, EC 2.3.3.9). Catalysed by malate synthase: aceB (HmaOT1_12485), HmaOT1_18135. Alternatively: L-Malyl-CoA <=> Acetyl-CoA + Glyoxylate (R00473). No gene is listed for this reaction. Then: L-Malyl-CoA + H2O <=> (S)-Malate + CoA (R10612, EC 3.1.2.30). Catalysed by (3S)-malyl-CoA thioesterase: HmaOT1_03960.
6. (S)-Malate <=> Oxaloacetate. (S)-Malate + NAD+ <=> Oxaloacetate + NADH + H+ (R00342, EC 1.1.1.37). Catalysed by malate dehydrogenase: mdh (HmaOT1_03950).

[Propanoyl-CoA metabolism, propanoyl-CoA => succinyl-CoA (module M00741, complete in this genome)]
1. Propanoyl-CoA => (S)-Methylmalonyl-CoA. ATP + Propanoyl-CoA + HCO3- <=> ADP + Orthophosphate + (S)-Methylmalonyl-CoA (R01859, EC 6.4.1.3). Catalysed by propionyl-CoA carboxylase alpha subunit: HmaOT1_05465; propionyl-CoA carboxylase beta subunit: HmaOT1_05450; acetyl-CoA/propionyl-CoA/long-chain acyl-CoA carboxylase, biotin carboxylase, biotin carboxyl carrier protein: HmaOT1_15180.
2. (S)-Methylmalonyl-CoA => (R)-Methylmalonyl-CoA. (R)-Methylmalonyl-CoA <=> (S)-Methylmalonyl-CoA (R02765, EC 5.1.99.1). Catalysed by methylmalonyl-CoA/ethylmalonyl-CoA epimerase: mce (HmaOT1_03800).
3. (R)-Methylmalonyl-CoA <=> Succinyl-CoA (R00833, EC 5.4.99.2). Catalysed by methylmalonyl-CoA mutase: HmaOT1_05475.

[Photorespiration (module M00532, partly present)]
1. D-Ribulose 1,5-bisphosphate => 2-Phosphoglycolate + 3-Phospho-D-glycerate. D-Ribulose 1,5-bisphosphate + Oxygen <=> 3-Phospho-D-glycerate + 2-Phosphoglycolate (R03140, EC 4.1.1.39). Catalysed by ribulose-bisphosphate carboxylase large chain: HmaOT1_10425; ribulose-bisphosphate carboxylase small chain: HmaOT1_10420.
2. 2-Phosphoglycolate => Glycolate. 2-Phosphoglycolate + H2O <=> Glycolate + Orthophosphate (R01334, EC 3.1.3.18). Catalysed by phosphoglycolate phosphatase: gph (HmaOT1_10400), HmaOT1_06180, HmaOT1_10620, HmaOT1_11520.
3. Glycolate + Oxygen <=> Glyoxylate + Hydrogen peroxide (R00475, EC 1.1.3.15). Catalysed by glycolate dehydrogenase FAD-linked subunit: HmaOT1_18130; glycolate dehydrogenase FAD-binding subunit: HmaOT1_18125; glycolate dehydrogenase iron-sulfur subunit: glcF (HmaOT1_18120).
4. Hydrogen peroxide => Oxygen. 2 Hydrogen peroxide <=> Oxygen + 2 H2O (R00009, EC 1.11.1.6). Catalysed by catalase: HmaOT1_13565.
5. From the product of step 3: Glyoxylate + L-Glutamate => 2-Oxoglutarate + Glycine. Glycine + 2-Oxoglutarate <=> Glyoxylate + L-Glutamate (R00372, EC 2.6.1.44). Catalysed by alanine-glyoxylate transaminase / serine-glyoxylate transaminase / serine-pyruvate transaminase: HmaOT1_09360.
- Alternative to step 5: Glyoxylate => Glycine. L-Alanine + Glyoxylate <=> Pyruvate + Glycine (R00369, EC 2.6.1.44). Catalysed by alanine-glyoxylate transaminase / serine-glyoxylate transaminase / serine-pyruvate transaminase: HmaOT1_09360.
6. Glycine => L-Serine. 5,10-Methylenetetrahydrofolate + Glycine + H2O <=> Tetrahydrofolate + L-Serine (R00945, EC 2.1.2.1). Catalysed by glycine hydroxymethyltransferase: HmaOT1_09980.
7. L-Serine + Glyoxylate <=> Hydroxypyruvate + Glycine (R00588, EC 2.6.1.45). Catalysed by alanine-glyoxylate transaminase / serine-glyoxylate transaminase / serine-pyruvate transaminase: HmaOT1_09360.
8. Hydroxypyruvate => D-Glycerate. D-Glycerate + NAD+ <=> Hydroxypyruvate + NADH + H+ (R01388, EC 1.1.1.81). Catalysed by glyoxylate/hydroxypyruvate reductase: HmaOT1_13375, HmaOT1_05145. Alternatively: D-Glycerate + NADP+ <=> Hydroxypyruvate + NADPH + H+ (R01392, EC 1.1.1.79, 1.1.1.81). Catalysed by glyoxylate/hydroxypyruvate reductase: HmaOT1_13375, HmaOT1_05145.
9. D-Glycerate => 3-Phospho-D-glycerate. Reaction R01514. No gene is listed for this step.
10. From the product of step 7: Glycine => Ammonia. Glycine + Tetrahydrofolate + NAD+ <=> 5,10-Methylenetetrahydrofolate + Ammonia + CO2 + NADH + H+ (R01221, EC 1.4.1.27). Catalysed by glycine cleavage system P protein (glycine dehydrogenase): gcvP (HmaOT1_13060); dihydrolipoyl dehydrogenase: lpdA (HmaOT1_06810), lpdA (HmaOT1_03910), lpdA (HmaOT1_02910); glycine cleavage system T protein (aminomethyltransferase): gcvT (HmaOT1_13075); glycine cleavage system H protein: gcvH (HmaOT1_13070).

[Ethylmalonyl pathway (module M00373, partly present)]
1. Acetyl-CoA => Acetoacetyl-CoA. 2 Acetyl-CoA <=> CoA + Acetoacetyl-CoA (R00238, EC 2.3.1.9). Catalysed by acetyl-CoA C-acetyltransferase: HmaOT1_16120, HmaOT1_06095, HmaOT1_03435, HmaOT1_12215, HmaOT1_11660, HmaOT1_05835, HmaOT1_18720, HmaOT1_14915, HmaOT1_16825, HmaOT1_17805.
2. Acetoacetyl-CoA => (R)-3-Hydroxybutanoyl-CoA. (R)-3-Hydroxybutanoyl-CoA + NADP+ <=> Acetoacetyl-CoA + NADPH + H+ (R01977, EC 1.1.1.36). Catalysed by acetoacetyl-CoA reductase: HmaOT1_11665.
3. (R)-3-Hydroxybutanoyl-CoA => Crotonoyl-CoA. Reaction R03027. No gene is listed for this step.
4. Crotonoyl-CoA => (2S)-Ethylmalonyl-CoA. Reaction R09291. No gene is listed for this step.
5. (2S)-Ethylmalonyl-CoA <=> (2R)-Ethylmalonyl-CoA (R09979, EC 5.1.99.1). Catalysed by methylmalonyl-CoA/ethylmalonyl-CoA epimerase: mce.
6. (2R)-Ethylmalonyl-CoA => (2S)-Methylsuccinyl-CoA. Reaction R09292. No gene is listed for this step.
7. (2S)-Methylsuccinyl-CoA => 2-Methylfumaryl-CoA. Reaction R09293. No gene is listed for this step.
8. 2-Methylfumaryl-CoA => L-erythro-3-Methylmalyl-CoA. Reaction R05076. No gene is listed for this step.
9. L-erythro-3-Methylmalyl-CoA => Propanoyl-CoA + Glyoxylate. Reaction R00934. No gene is listed for this step.
10. Glyoxylate <=> L-Malyl-CoA. Reaction R00473. No gene is listed for this step.
11. L-Malyl-CoA => (S)-Malate. Reaction R10612 (HmaOT1_03960), as in step 5 of module M00012.
12. From the product of step 9: Propanoyl-CoA => (S)-Methylmalonyl-CoA. Reaction R01859 (HmaOT1_05465, HmaOT1_05450, HmaOT1_15180), as in step 1 of module M00741.
13. (S)-Methylmalonyl-CoA => (R)-Methylmalonyl-CoA. Reaction R02765 (mce), as in step 2 of module M00741.
14. (R)-Methylmalonyl-CoA => Succinyl-CoA. Reaction R00833 (HmaOT1_05475), as in step 3 of module M00741.

[Further reactions]
- Formate <=> CO2. Formate + NAD+ <=> H+ + CO2 + NADH (R00519, EC 1.17.1.9). Catalysed by formate dehydrogenase major subunit: HmaOT1_17910, fdnG (HmaOT1_07065); formate dehydrogenase iron-sulfur subunit: fdxH (HmaOT1_07060), HmaOT1_17905; formate dehydrogenase subunit delta: HmaOT1_17915; formate dehydrogenase subunit gamma: HmaOT1_07055, HmaOT1_17900.
- Glycolate <=> Glyoxylate. Glycolate + NADP+ <=> Glyoxylate + NADPH + H+ (R00465, EC 1.1.1.79). Catalysed by glyoxylate/hydroxypyruvate reductase: HmaOT1_13375, HmaOT1_05145.
- Glycolate => Glyoxylate. Glycolate + Acceptor <=> Glyoxylate + Reduced acceptor (R00476, EC 1.1.99.14). Catalysed by glycolate dehydrogenase FAD-linked subunit: HmaOT1_18130; glycolate dehydrogenase FAD-binding subunit: HmaOT1_18125; glycolate dehydrogenase iron-sulfur subunit: glcF.
- L-Glutamate => L-Glutamine. ATP + L-Glutamate + Ammonia <=> ADP + Orthophosphate + L-Glutamine (R00253, EC 6.3.1.2). Catalysed by glutamine synthetase: HmaOT1_09520, HmaOT1_09530, HmaOT1_02180, glnA (HmaOT1_11600).
- D-Glycerate => 2-Phospho-D-glycerate. D-Glycerate + ATP <=> 2-Phospho-D-glycerate + ADP (R08572, EC 2.7.1.165). Catalysed by glycerate 2-kinase: HmaOT1_07130.
- Acetate => Acetyl-CoA. ATP + Acetate + CoA <=> AMP + Diphosphate + Acetyl-CoA (R00235, EC 6.2.1.1). Catalysed by acetyl-CoA synthetase: HmaOT1_16420, acs (HmaOT1_02980), HmaOT1_05275.
- 4-Hydroxy-2-oxoglutarate <=> Pyruvate + Glyoxylate (R00470, EC 4.1.3.42). Catalysed by 2-dehydro-3-deoxyphosphogluconate aldolase / (4S)-4-hydroxy-2-oxoglutarate aldolase: eda (HmaOT1_05930).
- N-Formylderivatives => Formate. N-Formyl-L-glutamate + H2O <=> Formate + L-Glutamate (R00525, EC 3.5.1.68). Catalysed by N-formylglutamate deformylase: hutG (HmaOT1_02725).
- N-Formylderivatives => Formate. 10-Formyltetrahydrofolate + H2O <=> Formate + Tetrahydrofolate (R00944, EC 3.5.1.10). Catalysed by formyltetrahydrofolate deformylase: purU (HmaOT1_15265).
- N-Formylderivatives => Formate. L-Formylkynurenine + H2O <=> Formate + L-Kynurenine (R01959, EC 3.5.1.9). Catalysed by arylformamidase: HmaOT1_02445.

[Compounds on the reference map, across all species]
Oxygen; CO2; Ammonia; Pyruvate; Acetyl-CoA; L-Glutamate; 2-Oxoglutarate; Hydrogen peroxide; Acetate; Oxaloacetate; Glycine; Succinate; Glyoxylate; Formate; L-Glutamine; L-Serine; Succinyl-CoA; Propanoyl-CoA; Glycerone phosphate; Butanoyl-CoA; (S)-Malate; Citrate; Glycolate; Hydroxypyruvate; 3-Phospho-D-glycerate; Oxalate; D-Glycerate; Glycolaldehyde; Isocitrate; Oxalyl-CoA; Acetoacetyl-CoA; cis-Aconitate; meso-Tartaric acid; 2-Phospho-D-glycerate; (S)-Methylmalonyl-CoA; Formyl-CoA; Crotonoyl-CoA; Pentanoyl-CoA; (R,R)-Tartaric acid; Dihydroxyfumarate; 2-Phosphoglycolate; 4-Hydroxy-2-oxoglutarate; 2-Hydroxy-3-oxopropanoate; D-Ribulose 1,5-bisphosphate; (R)-Methylmalonyl-CoA; Ethylene glycol; Mesaconate; 3-Ethylmalate; 3-Oxalomalate; 3-Propylmalate; Formyl phosphate; 2-Hydroxy-3-oxoadipate; 2-Hydroxy-3-oxosuccinate; trans-2,3-Epoxysuccinate; (R)-3-Hydroxybutanoyl-CoA; L-threo-3-Methylaspartate; L-Malyl-CoA; L-erythro-3-Methylmalyl-CoA; 2-Methylfumaryl-CoA; N-Formylderivatives; (2S)-Ethylmalonyl-CoA; (2S)-Methylsuccinyl-CoA; (2R)-Ethylmalonyl-CoA; D-Ribulose 1-phosphate

[Modules complete in this genome]
- Glyoxylate cycle (M00012)
- Propanoyl-CoA metabolism, propanoyl-CoA => succinyl-CoA (M00741)
- Glycine cleavage system (M00621)

[Related pathways]
- Glycolysis / Gluconeogenesis; Citrate cycle (TCA cycle); Pentose phosphate pathway; Ascorbate and aldarate metabolism; Fatty acid degradation; Purine metabolism; Alanine, aspartate and glutamate metabolism; Glycine, serine and threonine metabolism; Pyruvate metabolism; Carbon fixation by Calvin cycle; Vitamin B6 metabolism; Nitrogen metabolism
